A KEGG organism pathway
Organism: Oceanihabitans sp. IOP_32 (Prokaryotes > Bacteria > Bacteroidota > Oceanihabitans)
The steps and any description are KEGG's general ones. This genome's genes are matched to them by orthology.
Only part of this genome's gene assignments is listed here.

Reactions:
* alpha-D-Ribose 1,2-cyclic phosphate 5-phosphate => D-Ribose 1,5-bisphosphate. alpha-D-Ribose 1,2-cyclic phosphate 5-phosphate + H2O <=> D-Ribose 1,5-bisphosphate (R10205, EC 3.1.4.55). Catalysed by phosphoribosyl 1,2-cyclic phosphate phosphodiesterase: FEZ18_14320.

The pathway described above: Phosphonate and phosphinate metabolism - Oceanihabitans sp. IOP_32
KEGG pathway oci00440
Class: Metabolism > Metabolism of other amino acids
